Organism: Mesorhizobium tamadayense. Proteins placed by automatic annotation (unreviewed entries).

Member: glutathione gamma-glutamate hydrolase (EC 3.4.19.13); gamma-glutamyltransferase (EC 2.3.2.2). Genes: ggt (EH240_06500, A0A3P3G3S9), ggt (EH240_04095, A0A3P3G6K0)
  an S-substituted glutathione + H2O = an S-substituted L-cysteinylglycine + L-glutamate [RHEA:59468]
  glutathione + H2O = L-cysteinylglycine + L-glutamate [RHEA:28807]
  an N-terminal (5-L-glutamyl)-[peptide] + an alpha-amino acid = 5-L-glutamyl amino acid + an N-terminal L-alpha-aminoacyl-[peptide] [RHEA:23904]

Pathway: glutathione metabolism (sulfur metabolism) in Mesorhizobium tamadayense.
